A KEGG organism pathway
Organism: Lepisosteus oculatus (spotted gar) (Eukaryotes > Animals > Fishes > other Actinopterygii)
Derived from the reference map by orthology, which does not show that the pathway is active here.

Genes:
* skp1 (102694012): S-phase kinase-associated protein 1 [K03094]
* csnk2b (102694521): casein kinase II subunit beta [K03115]
* max (102688783): protein max isoform X2 [K04453]
* crebbpa (102689543): CREB-binding protein isoform X1 [K04498; EC 2.3.1.48]
* ep300a (102694958): histone acetyltransferase p300 [K04498; EC 2.3.1.48]
* tfdp1b (102687510): transcription factor Dp-1 [K04683]
* hdac1 (102683379): histone deacetylase 1 isoform X1 [K06067; EC 3.5.1.98]
* hdac2 (102695762): histone deacetylase 2 [K06067; EC 3.5.1.98]
* ube2d3 (102684060): ubiquitin-conjugating enzyme E2 D3 isoform X1 [K06689; EC 2.3.2.23]
* ube2d1b (102684522): ubiquitin-conjugating enzyme E2 D1 [K06689; EC 2.3.2.23]
* ube2d4 (102691779): ubiquitin-conjugating enzyme E2 D4 isoform X1 [K06689; EC 2.3.2.23]
* ube2d2 (102693088): ubiquitin-conjugating enzyme E2 D2 [K06689; EC 2.3.2.23]
* bap1 (102695851): ubiquitin carboxyl-terminal hydrolase BAP1 [K08588; EC 3.4.19.12]
* yy1a (102682369): transcriptional repressor protein YY1 [K09201]
* e2f6 (102698732): transcription factor E2F6-like [K09390]
* foxk1 (102694037): forkhead box protein K1 isoform X2 [K09404]
* foxk2b (102698496): forkhead box protein K2 [K09404]
* ogt.1 (102690404): UDP-N-acetylglucosamine--peptide N-acetylglucosaminyltransferase 110 kDa subunit isoform X6 [K09667; EC 2.4.1.255]
* kdm2ab (102691817): lysine-specific demethylase 2A [K10276; EC 1.14.11.27]
* kdm2bb (102698511): lysine-specific demethylase 2B isoform X1 [K10276; EC 1.14.11.27]
* rnf2 (102686217): E3 ubiquitin-protein ligase RING2 [K10695; EC 2.3.2.27]
* rbbp4 (102682231): histone-binding protein RBBP4 isoform X1 [K10752]
* rbbp7 (102693045): histone-binding protein RBBP7 isoform X4 [K10752]
* ezh2 (102691488): histone-lysine N-methyltransferase EZH2 isoform X1 [K11430; EC 2.1.1.356]
* cbx2 (102682787): chromobox protein homolog 2 [K11451]
* cbx4 (102690826): E3 SUMO-protein ligase CBX4-like [K11452; EC 2.3.2.-]
* cbx8b (102690623): chromobox protein homolog 8 isoform X1 [K11455]
* phc1 (102695042): polyhomeotic-like protein 1 [K11456]
* phc2a (102698252): polyhomeotic-like protein 2 isoform X1 [K11457]
* phc3a (102694239): polyhomeotic-like protein 3 isoform X1 [K11458]
* 102694435: polyhomeotic-like protein 3 isoform X1 [K11458]
* bmi1a (102689934): polycomb complex protein BMI-1 isoform X2 [K11459]
* 102696404: polycomb complex protein BMI-1-like [K11460]
* scmh1 (102693353): polycomb protein SCMH1 isoform X1 [K11461]
* eed (102685474): polycomb protein EED [K11462]
* suz12b (102688802): polycomb protein SUZ12 [K11463]
* scml2 (102694115): sex comb on midleg-like protein 2 isoform X1 [K11465]
* phf1 (102685168): PHD finger protein 1-like [K11467]
* yaf2 (102689568): YY1-associated factor 2 [K11468]
* rybpb (102694676): RING1 and YY1-binding protein [K11469]
* pcgf6 (102684127): polycomb group RING finger protein 6 isoform X1 [K11470]
* asxl1 (102683552): putative Polycomb group protein ASXL1 isoform X1 [K11471]
* asxl2 (102694336): putative Polycomb group protein ASXL2 isoform X1 [K11471]
* asxl3 (102699031): putative Polycomb group protein ASXL3 isoform X1 [K11471]
* jarid2a (102690889): protein Jumonji isoform X1 [K11478]
* aurkb (102684906): aurora kinase B isoform X1 [K11479; EC 2.7.11.1]
* mtf2 (102683256): metal-response element-binding transcription factor 2 isoform X1 [K11485]
* phf19 (102697189): PHD finger protein 19 isoform X1 [K11486]
* pcgf1 (102686529): polycomb group RING finger protein 1 isoform X3 [K11487]
* pcgf3 (102696376): polycomb group RING finger protein 3 [K11488]
* pcgf5b (102688690): polycomb group RING finger protein 5 [K11489]
* 102684019: chromobox protein homolog 3-like [K11586]
* 102699099: chromobox protein homolog 3-like isoform X1 [K11586]
* dcaf7 (102690958): DDB1- and CUL4-associated factor 7 [K11805]
* usp7 (102694564): ubiquitin carboxyl-terminal hydrolase 7 [K11838; EC 3.4.19.12]
* usp45 (102692055): ubiquitin carboxyl-terminal hydrolase 45 [K11844; EC 3.4.19.12]
* usp16 (102695451): ubiquitin carboxyl-terminal hydrolase 16 isoform X1 [K11844; EC 3.4.19.12]
* tex10 (102691228): pre-rRNA-processing protein IPI1 [K14827]
* wdr5 (102693179): WD repeat-containing protein 5 [K14963]
* hcfc1b (102698730): host cell factor 1 [K14966]
* ezh1 (102693111): histone-lysine N-methyltransferase EZH1 [K17451; EC 2.1.1.356]
* aebp2 (102688170): zinc finger protein AEBP2 isoform X1 [K17452]
* auts2a (102697583): autism susceptibility gene 2 protein isoform X1 [K23214]
* bcor (102692974): BCL-6 corepressor isoform X1 [K23215]
* mbd5 (102686021): methyl-CpG-binding domain protein 5 isoform X1 [K23219]
* mgaa (102695144): MAX gene-associated protein isoform X1 [K23399]
* bcorl1 (102687696): BCL-6 corepressor-like protein 1 isoform X1 [K26199]
* fbrs (102689175): probable fibrosin-1 [K26253]
* fbrsl1 (102694178): fibrosin-1-like protein [K26254]
* clg15h17orf96 (107079309): uncharacterized protein C17orf96 homolog [K26259]
* sfmbt2 (102698420): scm-like with four MBT domains protein 2 isoform X2 [K26269]
* mbd6 (102683853): methyl-CpG-binding domain protein 6 [K26585]

This pathway is Polycomb repressive complex - Lepisosteus oculatus (spotted gar).
KEGG pathway loc03083
Class: Genetic Information Processing > Chromosome
